Carbohydrates and related molecules in Sphingobium ummariense RL 3
Subsystem of EMBL GEMs Sphingobium ummariense RL 3, a genome-scale metabolic model of Sphingobium ummariense RL 3. It holds 11 reactions and 6 genes.
The model file names no subsystems; reactions are grouped by the subsystem or pathway that their identifiers have in BiGG, VMH, KEGG or MetaCyc, so a group may be only a fragment of its pathway.

1. Aldehyde dehydrogenase  propanal  NAD (ALDD3)
   H2O + NAD+ + Propanal → 2 H+ + NADH + Propionate (n-C3:0)  (cytosol)
   Genes: WP_021319408.1

2. Aldehyde dehydrogenase  aminoacetaldehyde  NAD (ALDD31_1)
   H2O + NAD+ + Aminoacetaldehyde → Glycine + H+ + NADH  (cytosol)
   Genes: WP_021319408.1

3. Aldehyde dehydrogenase  hexanal  NAD (ALDD6), EC 1.2.1.3, 1.2.1.36, 1.2.1.48
   H2O + NAD+ + Hexanal → 2 H+ + Hexanoate (n-C6:0) + NADH  (cytosol)
   Genes: WP_021319408.1

4. FORAMD, EC 3.5.1.49
   H2O + Formamide → Formate + Ammonium  (cytosol)
   Genes: WP_031295857.1

5. Galactarate dehydratase (GALCTD_1), EC 4.2.1.42
   D Galactarate → H2O + 5 Dehydro 4 deoxy D glucarate  (cytosol)
   Genes: WP_021317547.1

6. 5 dehydro 4 deoxyglucarate aldolase (GLCRAL_1), EC 4.1.2.20
   5 Dehydro 4 deoxy D glucarate → Pyruvate + 2 Hydroxy 3 oxopropanoate  (cytosol)

7. 2 hydroxy 3 oxopropionate reductase  NAD (HOXPRx), EC 1.1.1, 1.1.1.60
   (R)-Glycerate + NAD+ ⇌ H+ + NADH + 2 Hydroxy 3 oxopropanoate  (cytosol)
   Genes: WP_031295480.1

8. Inositol catabolic reactions  lumped (INSCR)
   ATP + 2-Inosose → ADP + Dihydroxyacetone phosphate + 2 H+ + Malonate semialdehyde  (cytosol)

9. Alpha N arabinofuranosidase (LAAF)
   3 H2O + Alpha L Arabinan → 3 L-Arabinose  (extracellular space)
   Genes: WP_021318792.1

10. Methyl cis aconitase (MCA)
   2-Methylcitrate ⇌ Methylisocitrate  (cytosol)

11. Maltodextrin glucosidase  dextrin (MLTG6)
   2 H2O + Dextrin → 2 D-Glucose  (cytosol)
   Genes: WP_021317537.1

Genes: WP_021319408.1, WP_031295857.1, WP_021317547.1, WP_031295480.1, WP_021318792.1, WP_021317537.1